A KEGG organism pathway
Organism: Klebsiella huaxiensis (Prokaryotes > Bacteria > Enterobacteria > Klebsiella)
Genes are placed on KEGG's reference pathway by orthology. The organism may not use every step.

Reactions
* Chorismate <=> Isochorismate (R01717, EC 5.4.4.2). Catalysed by isochorismate synthase: entC (DA718_20460); menaquinone-specific isochorismate synthase: menF (DA718_08550).
* Isochorismate => (2S,3S)-2,3-Dihydro-2,3-dihydroxybenzoate. Isochorismate + H2O <=> (2S,3S)-2,3-Dihydro-2,3-dihydroxybenzoate + Pyruvate (R03037, EC 3.3.2.1). Catalysed by bifunctional isochorismate lyase / aryl carrier protein: DA718_20450.
* (2S,3S)-2,3-Dihydro-2,3-dihydroxybenzoate => 2,3-Dihydroxybenzoate. (2S,3S)-2,3-Dihydro-2,3-dihydroxybenzoate + NAD+ <=> 2,3-Dihydroxybenzoate + NADH + H+ (R01505, EC 1.3.1.28). Catalysed by 2,3-dihydro-2,3-dihydroxybenzoate dehydrogenase: dhbA (DA718_20445).
* 2,3-Dihydroxybenzoate => Enterochelin. 6 ATP + 3 2,3-Dihydroxybenzoate + 3 L-Serine <=> Enterochelin + 6 AMP + 6 Diphosphate (R07644, EC 6.3.2.14). Catalysed by bifunctional isochorismate lyase / aryl carrier protein: DA718_20450; enterobactin synthetase component D / holo-[acyl-carrier protein] synthase: entD (DA718_20515); 2,3-dihydroxybenzoate---[aryl-carrier protein] ligase: DA718_20455; L-serine---[L-seryl-carrier protein] ligase: entF (DA718_20495).

Other genes on the map
* /: holo-[acyl-carrier protein] synthase [EC:6.3.2.14 2.7.8.7]
* entH (DA718_20440): proofreading thioesterase EntH [K24147]

This pathway is Biosynthesis of siderophore group nonribosomal peptides - Klebsiella huaxiensis.
KEGG pathway klw01053
Class: Metabolism > Metabolism of terpenoids and polyketides
